Thiamine metabolism in Lachnospiraceae nov ERR1022436
Subsystem of AGORA2 Lachnospiraceae nov ERR1022436, a genome-scale metabolic model of Lachnospiraceae nov ERR1022436, version 2.01. It holds 3 reactions and 5 genes.
Reactions are grouped by the subsystem they have in other AGORA2 strains.

- ATP + L-cysteine + 1-deoxy-D-xylulose 5-phosphate + L-tyrosine => 4-Hydroxy-benzyl alcohol + 4-Methyl-5-(2-phosphoethyl)-thiazole + L-alanine + AMP + CO2 + H2O + H+ + Diphosphate in the cytoplasm. thiazole phosphate synthesis, encoded by (ERR1022436.contigs.RAST.CDS.933 or ERR1022436.contigs.RAST.CDS.686 or ERR1022436.contigs.RAST.CDS.2212) and unknown genes.
- ATP + Thiamin => AMP + H+ + Thiamine diphosphate in the cytoplasm. Thiamin Pyrophosphokinase (Ec 2.7.6.2), encoded by ERR1022436.contigs.RAST.CDS.1938.
- ATP + Thiamin monophosphate => ADP + Thiamine diphosphate in the cytoplasm. thiamine-phosphate kinase (EC 2.7.4.16), encoded by ERR1022436.contigs.RAST.CDS.1985.